Disease: Halothane Hepatitis
Species: Mus musculus
Database: Rat Genome Database disease ontology annotations
Identifier: DOID:9003018
Parent terms: is a Chemical and Drug Induced Liver Injury
Evidence codes: ISO sequence orthology

Genes annotated directly (1):
- Gpt (glutamic pyruvic transaminase, soluble): treatment, ISO PMID:28921207
